L-methionine biosynthesis via de novo pathway in Methanofollis liminatans DSM 4140

Class: Amino-acid biosynthesis. Proteins placed by automatic annotation (unreviewed entries).

Sub-pathway: L-homoserine from L-aspartate
Step 1 of 3: aspartate kinase (EC 2.7.2.4). Genes: Metli_2315 (J1AT34)
  L-aspartate + ATP = 4-phospho-L-aspartate + ADP [RHEA:23776]

Not placed at a step:
Other members. Genes: Metli_1188 (J0S959), Metli_0905 (J1APP0)
